# Purine metabolism - Dickeya ananatis
KEGG pathway dad00230
Organism: Dickeya ananatis (Prokaryotes > Bacteria > Enterobacteria > Dickeya)
The steps and any description are KEGG's general ones. This genome's genes are matched to them by orthology.
Only part of this genome's gene assignments is listed here.
Class: Metabolism > Nucleotide metabolism

De novo purine biosynthesis, PRPP + glutamine => IMP (module M00048, complete in this genome)
(1) 5-Phospho-alpha-D-ribose 1-diphosphate + L-Glutamine => 5-Phosphoribosylamine. 5-Phosphoribosylamine + Diphosphate + L-Glutamate <=> L-Glutamine + 5-Phospho-alpha-D-ribose 1-diphosphate + H2O (R01072, EC 2.4.2.14). Catalysed by amidophosphoribosyltransferase: purF (V6C41_00705).
(2) 5-Phosphoribosylamine => 5'-Phosphoribosylglycinamide. ATP + 5-Phosphoribosylamine + Glycine <=> ADP + Orthophosphate + 5'-Phosphoribosylglycinamide (R04144, EC 6.3.4.13). Catalysed by phosphoribosylamine---glycine ligase: purD (V6C41_09545).
(3) 5'-Phosphoribosylglycinamide => 5'-Phosphoribosyl-N-formylglycinamide. 10-Formyltetrahydrofolate + 5'-Phosphoribosylglycinamide <=> Tetrahydrofolate + 5'-Phosphoribosyl-N-formylglycinamide (R04325, EC 2.1.2.2). Catalysed by phosphoribosylglycinamide formyltransferase 1: purN (V6C41_13785). Alternatively: Formate + ATP + 5'-Phosphoribosylglycinamide <=> ADP + Orthophosphate + 5'-Phosphoribosyl-N-formylglycinamide (R06974, EC 6.3.1.21). Catalysed by phosphoribosylglycinamide formyltransferase 2: purT (V6C41_17995).
(4) 5'-Phosphoribosyl-N-formylglycinamide => 2-(Formamido)-N1-(5'-phosphoribosyl)acetamidine. ATP + 5'-Phosphoribosyl-N-formylglycinamide + L-Glutamine + H2O <=> ADP + Orthophosphate + 2-(Formamido)-N1-(5'-phosphoribosyl)acetamidine + L-Glutamate (R04463, EC 6.3.5.3). Catalysed by phosphoribosylformylglycinamidine synthase: purL (V6C41_02090).
(5) 2-(Formamido)-N1-(5'-phosphoribosyl)acetamidine => Aminoimidazole ribotide. ATP + 2-(Formamido)-N1-(5'-phosphoribosyl)acetamidine <=> ADP + Orthophosphate + Aminoimidazole ribotide (R04208, EC 6.3.3.1). Catalysed by phosphoribosylformylglycinamidine cyclo-ligase: purM (V6C41_13790).
(6) Aminoimidazole ribotide => 5-Carboxyamino-1-(5-phospho-D-ribosyl)imidazole. ATP + Aminoimidazole ribotide + HCO3- <=> ADP + Orthophosphate + 5-Carboxyamino-1-(5-phospho-D-ribosyl)imidazole (R07404, EC 6.3.4.18). Catalysed by 5-(carboxyamino)imidazole ribonucleotide synthase: purK (V6C41_01440).
(7) 5-Carboxyamino-1-(5-phospho-D-ribosyl)imidazole <=> 1-(5-Phospho-D-ribosyl)-5-amino-4-imidazolecarboxylate (R07405, EC 5.4.99.18). Catalysed by 5-(carboxyamino)imidazole ribonucleotide mutase: purE (V6C41_01435).
(8) 1-(5-Phospho-D-ribosyl)-5-amino-4-imidazolecarboxylate <=> 1-(5'-Phosphoribosyl)-5-amino-4-(N-succinocarboxamide)-imidazole. ATP + 1-(5-Phospho-D-ribosyl)-5-amino-4-imidazolecarboxylate + L-Aspartate <=> ADP + Orthophosphate + 1-(5'-Phosphoribosyl)-5-amino-4-(N-succinocarboxamide)-imidazole (R04591, EC 6.3.2.6). Catalysed by phosphoribosylaminoimidazole-succinocarboxamide synthase: purC (V6C41_13840).
(9) 1-(5'-Phosphoribosyl)-5-amino-4-(N-succinocarboxamide)-imidazole <=> 1-(5'-Phosphoribosyl)-5-amino-4-imidazolecarboxamide. 1-(5'-Phosphoribosyl)-5-amino-4-(N-succinocarboxamide)-imidazole <=> Fumarate + 1-(5'-Phosphoribosyl)-5-amino-4-imidazolecarboxamide (R04559, EC 4.3.2.2). Catalysed by adenylosuccinate lyase: purB (V6C41_19330).
(10) 1-(5'-Phosphoribosyl)-5-amino-4-imidazolecarboxamide => 1-(5'-Phosphoribosyl)-5-formamido-4-imidazolecarboxamide. 10-Formyltetrahydrofolate + 1-(5'-Phosphoribosyl)-5-amino-4-imidazolecarboxamide <=> Tetrahydrofolate + 1-(5'-Phosphoribosyl)-5-formamido-4-imidazolecarboxamide (R04560, EC 2.1.2.3). Catalysed by phosphoribosylaminoimidazolecarboxamide formyltransferase / IMP cyclohydrolase: purH (V6C41_09550).
(11) 1-(5'-Phosphoribosyl)-5-formamido-4-imidazolecarboxamide <=> IMP. IMP + H2O <=> 1-(5'-Phosphoribosyl)-5-formamido-4-imidazolecarboxamide (R01127, EC 3.5.4.10). Catalysed by phosphoribosylaminoimidazolecarboxamide formyltransferase / IMP cyclohydrolase: purH.

Guanine ribonucleotide biosynthesis, IMP => GDP,GTP (module M00050, complete in this genome)
(1) IMP => Xanthosine 5'-phosphate. IMP + NAD+ + H2O <=> Xanthosine 5'-phosphate + NADH + H+ (R01130, EC 1.1.1.205). Catalysed by IMP dehydrogenase: guaB (V6C41_01870).
(2) Xanthosine 5'-phosphate => GMP. ATP + Xanthosine 5'-phosphate + Ammonia <=> AMP + Diphosphate + GMP (R01230, EC 6.3.5.2). Catalysed by GMP synthase (glutamine-hydrolysing): V6C41_00465, guaA (V6C41_01865), V6C41_15360. Alternatively: ATP + Xanthosine 5'-phosphate + L-Glutamine + H2O <=> AMP + Diphosphate + GMP + L-Glutamate (R01231, EC 6.3.5.2). Catalysed by GMP synthase (glutamine-hydrolysing): V6C41_00465, guaA, V6C41_15360.
(3) GMP <=> GDP. ATP + GMP <=> ADP + GDP (R00332, EC 2.7.4.8). Catalysed by guanylate kinase: gmk (V6C41_07800).
(4) GDP <=> GTP. ATP + GDP <=> ADP + GTP (R00330, EC 2.7.4.6). Catalysed by nucleoside-diphosphate kinase: ndk (V6C41_01935).

Adenine ribonucleotide biosynthesis, IMP => ADP,ATP (module M00049, complete in this genome)
(1) IMP => N6-(1,2-Dicarboxyethyl)-AMP. GTP + IMP + L-Aspartate <=> GDP + Orthophosphate + N6-(1,2-Dicarboxyethyl)-AMP (R01135, EC 6.3.4.4). Catalysed by adenylosuccinate synthase: V6C41_05165.
(2) N6-(1,2-Dicarboxyethyl)-AMP => AMP. N6-(1,2-Dicarboxyethyl)-AMP <=> Fumarate + AMP (R01083, EC 4.3.2.2). Catalysed by adenylosuccinate lyase: purB.
(3) AMP <=> ADP. ATP + AMP <=> 2 ADP (R00127, EC 2.7.4.3). Catalysed by adenylate kinase: adk (V6C41_13570).
(4) ADP <=> ATP. ATP + NDP <=> ADP + Nucleoside triphosphate (R00331, EC 2.7.4.6). Catalysed by nucleoside-diphosphate kinase: ndk.

Deoxyribonucleotide biosynthesis, ADP/GDP/CDP/UDP => dATP/dGTP/dCTP/dUTP (module M00053, complete in this genome)
(1) ADP => dADP. dADP + Thioredoxin disulfide + H2O <=> Thioredoxin + ADP (R02017, EC 1.17.4.1). Catalysed by ribonucleoside-diphosphate reductase alpha chain: nrdA (V6C41_13640); ribonucleoside-diphosphate reductase beta chain: nrdB (V6C41_13635).
(2) dADP <=> dATP. ATP + dADP <=> ADP + dATP (R01137, EC 2.7.4.6). Catalysed by nucleoside-diphosphate kinase: ndk.
(3) New starting compound: GDP => dGDP. dGDP + Thioredoxin disulfide + H2O <=> GDP + Thioredoxin (R02019, EC 1.17.4.1). Catalysed by ribonucleoside-diphosphate reductase alpha chain: nrdA; ribonucleoside-diphosphate reductase beta chain: nrdB.
(4) dGDP <=> dGTP. ATP + dGDP <=> ADP + dGTP (R01857, EC 2.7.4.6). Catalysed by nucleoside-diphosphate kinase: ndk.
(5) New starting compound: CDP => dCDP. dCDP + Thioredoxin disulfide + H2O <=> Thioredoxin + CDP (R02024, EC 1.17.4.1). Catalysed by ribonucleoside-diphosphate reductase alpha chain: nrdA; ribonucleoside-diphosphate reductase beta chain: nrdB.
(6) dCDP => dCTP. ATP + dCDP <=> ADP + dCTP (R02326, EC 2.7.4.6). Catalysed by nucleoside-diphosphate kinase: ndk.
(7) New starting compound: UDP => dUDP. dUDP + Thioredoxin disulfide + H2O <=> Thioredoxin + UDP (R02018, EC 1.17.4.1). Catalysed by ribonucleoside-diphosphate reductase alpha chain: nrdA; ribonucleoside-diphosphate reductase beta chain: nrdB.
(8) dUDP => dUTP. ATP + dUDP <=> ADP + dUTP (R02331, EC 2.7.4.6). Catalysed by nucleoside-diphosphate kinase: ndk.

Adenine ribonucleotide degradation, AMP => Urate (module M00958, partly present)
(1) AMP => IMP. Reaction R00181.
(2) IMP => Inosine. IMP + H2O <=> Inosine + Orthophosphate (R01126, EC 3.1.3.5, 3.1.3.-). Catalysed by 5'-nucleotidase / UDP-sugar diphosphatase: ushA (V6C41_13585); GMP/IMP 5'-nucleotidase: yrfG (V6C41_06210).
(3) From the substrate of step 1: AMP => Adenosine. AMP + H2O <=> Adenosine + Orthophosphate (R00183, EC 3.1.3.5). Catalysed by 5'-nucleotidase / UDP-sugar diphosphatase: ushA.
(4) Adenosine => Inosine. Adenosine + H2O <=> Inosine + Ammonia (R01560, EC 3.5.4.4). Catalysed by adenosine deaminase: add (V6C41_18460); purine-nucleoside/S-methyl-5'-thioadenosine phosphorylase / adenosine deaminase: yfiH (V6C41_02510).
(5) Inosine <=> Hypoxanthine. Inosine + Orthophosphate <=> Hypoxanthine + alpha-D-Ribose 1-phosphate (R01863, EC 2.4.2.1). Catalysed by purine-nucleoside phosphorylase: deoD (V6C41_11385); purine-nucleoside/S-methyl-5'-thioadenosine phosphorylase / adenosine deaminase: yfiH; purine/pyrimidine-nucleoside phosphorylase: ppnP (V6C41_13160).
(6) Hypoxanthine => Xanthine. Reaction R01768 or R01769.
(7) Xanthine => Urate. Reaction R02103 or R02107.

Guanine ribonucleotide degradation, GMP => Urate (module M00959, partly present)
(1) GMP => Guanosine. GMP + H2O <=> Guanosine + Orthophosphate (R01227, EC 3.1.3.5, 3.1.3.-). Catalysed by 5'-nucleotidase / UDP-sugar diphosphatase: ushA; GMP/IMP 5'-nucleotidase: yrfG.
(2) Guanosine <=> Guanine. Guanosine + Orthophosphate <=> Guanine + alpha-D-Ribose 1-phosphate (R02147, EC 2.4.2.1). Catalysed by purine-nucleoside phosphorylase: deoD; purine-nucleoside/S-methyl-5'-thioadenosine phosphorylase / adenosine deaminase: yfiH; purine/pyrimidine-nucleoside phosphorylase: ppnP.
(3) Guanine => Xanthine. Guanine + H2O <=> Xanthine + Ammonia (R01676, EC 3.5.4.3). Catalysed by guanine deaminase: guaD (V6C41_20100).
(4) Xanthine => Urate. Reaction R02103 or R02107.

Further reactions
  5-Hydroxy-2-oxo-4-ureido-2,5-dihydro-1H-imidazole-5-carboxylate => (S)-Allantoin. 5-Hydroxy-2-oxo-4-ureido-2,5-dihydro-1H-imidazole-5-carboxylate <=> (S)-Allantoin + CO2 (R06604, EC 4.1.1.97). Catalysed by 2-oxo-4-hydroxy-4-carboxy-5-ureidoimidazoline decarboxylase: uraD (V6C41_10825).
  D-Ribose 5-phosphate => 5-Phospho-alpha-D-ribose 1-diphosphate. ATP + D-Ribose 5-phosphate <=> AMP + 5-Phospho-alpha-D-ribose 1-diphosphate (R01049, EC 2.7.6.1). Catalysed by ribose-phosphate pyrophosphokinase: prs (V6C41_18825).
  1-(5'-Phosphoribosyl)-5-amino-4-imidazolecarboxamide <=> 5-Amino-4-imidazolecarboxyamide. 1-(5'-Phosphoribosyl)-5-amino-4-imidazolecarboxamide + Diphosphate <=> 5-Amino-4-imidazolecarboxyamide + 5-Phospho-alpha-D-ribose 1-diphosphate (R04378, EC 2.4.2.7). Catalysed by adenine phosphoribosyltransferase: apt (V6C41_13545).
  AMP => Adenine. AMP + H2O <=> Adenine + D-Ribose 5-phosphate (R00182, EC 3.2.2.4). Catalysed by AMP nucleosidase: V6C41_14625; pyrimidine/purine-5'-nucleotide nucleosidase: ppnN (V6C41_12790).
  Hypoxanthine => IMP. IMP + Diphosphate <=> Hypoxanthine + 5-Phospho-alpha-D-ribose 1-diphosphate (R01132, EC 2.4.2.8). Catalysed by hypoxanthine phosphoribosyltransferase: hpt (V6C41_02395).
  Adenine <=> Deoxyadenosine. Deoxyadenosine + Orthophosphate <=> Adenine + 2-Deoxy-D-ribose 1-phosphate (R02557, EC 2.4.2.1). Catalysed by purine-nucleoside phosphorylase: deoD.
  dAMP <=> dADP. ATP + dAMP <=> ADP + dADP (R01547, EC 2.7.4.3). Catalysed by adenylate kinase: adk.
  dAMP <=> Deoxyadenosine. dAMP + H2O <=> Deoxyadenosine + Orthophosphate (R02088, EC 3.1.3.5, 3.1.3.89). Catalysed by 5'-nucleotidase: V6C41_04140; 5'-deoxynucleotidase: yfbR (V6C41_00625); 5'-nucleotidase / UDP-sugar diphosphatase: ushA.
  Deoxyadenosine => Deoxyinosine. Deoxyadenosine + H2O <=> Deoxyinosine + Ammonia (R02556, EC 3.5.4.4). Catalysed by adenosine deaminase: add.
  Deoxyinosine <=> Hypoxanthine. Deoxyinosine + Orthophosphate <=> Hypoxanthine + 2-Deoxy-D-ribose 1-phosphate (R02748, EC 2.4.2.1). Catalysed by purine-nucleoside phosphorylase: deoD.
  AMP <=> Adenine. AMP + Diphosphate <=> Adenine + 5-Phospho-alpha-D-ribose 1-diphosphate (R00190, EC 2.4.2.7). Catalysed by adenine phosphoribosyltransferase: apt.
  Adenosine <=> Adenine. Adenosine + Orthophosphate <=> Adenine + alpha-D-Ribose 1-phosphate (R01561, EC 2.4.2.1). Catalysed by purine-nucleoside phosphorylase: deoD; purine-nucleoside/S-methyl-5'-thioadenosine phosphorylase / adenosine deaminase: yfiH; purine/pyrimidine-nucleoside phosphorylase: ppnP.
  Xanthine => Xanthosine 5'-phosphate. Xanthosine 5'-phosphate + Diphosphate <=> Xanthine + 5-Phospho-alpha-D-ribose 1-diphosphate (R02142, EC 2.4.2.22, 2.4.2.8). Catalysed by hypoxanthine phosphoribosyltransferase: hpt; xanthine phosphoribosyltransferase: gpt (V6C41_02980).
  Xanthosine 5'-phosphate => Xanthosine. Xanthosine 5'-phosphate + H2O <=> Xanthosine + Orthophosphate (R02719, EC 3.1.3.5). Catalysed by 5'-nucleotidase / UDP-sugar diphosphatase: ushA.
  Xanthosine <=> Xanthine. Xanthosine + Orthophosphate <=> Xanthine + alpha-D-Ribose 1-phosphate (R02297, EC 2.4.2.1). Catalysed by purine-nucleoside phosphorylase: deoD; purine/pyrimidine-nucleoside phosphorylase: ppnP.
  (S)-Allantoin <=> (R)(-)-Allantoin (R03925, EC 5.1.99.3). Catalysed by allantoin racemase: hpxA (V6C41_03120).
  Allantoate => (S)-Ureidoglycine. Allantoate + H2O <=> (S)-Ureidoglycine + Ammonia + CO2 (R02423, EC 3.5.3.9). Catalysed by allantoate deiminase: hpxK (V6C41_03060).
  Oxalureate => Oxamate + Carbamoyl phosphate. Carbamoyl phosphate + Oxamate <=> Orthophosphate + Oxalureate (R02937, EC 2.1.3.5). Catalysed by oxamate carbamoyltransferase: V6C41_03105.
  Carbamoyl phosphate => HCO3- + Ammonia. ATP + Ammonia + HCO3- <=> ADP + Carbamoyl phosphate + H2O (R00150, EC 2.7.2.2). Catalysed by carbamate kinase: arcC (V6C41_10310).
  Oxamate => Oxalate + Ammonia. Oxamate + H2O <=> Oxalate + Ammonia (R11617, EC 3.5.1.126). Catalysed by oxamate amidohydrolase: V6C41_03095.
  (S)-Ureidoglycine => Glycine + Oxalureate. (S)-Ureidoglycine + Glyoxylate <=> Glycine + Oxalureate (R10908, EC 2.6.1.112). Catalysed by (S)-ureidoglycine---glyoxylate transaminase: V6C41_03065.
  P1,P4-Bis(5'-adenosyl)tetraphosphate => ADP. P1,P4-Bis(5'-adenosyl)tetraphosphate + H2O <=> 2 ADP (R00125, EC 3.6.1.41). Catalysed by bis(5'-nucleosyl)-tetraphosphatase (symmetrical): apaH (V6C41_04855).
  ATP => AMP. ATP + H2O <=> AMP + Diphosphate (R00087, EC 3.6.1.9). Catalysed by nucleoside triphosphate diphosphatase: mazG (V6C41_03415).
  ATP => 3',5'-Cyclic AMP. ATP <=> 3',5'-Cyclic AMP + Diphosphate (R00089, EC 4.6.1.1). Catalysed by adenylate cyclase, class 1: V6C41_06520; adenylate cyclase, class 2: cyaB (V6C41_16750).
  3',5'-Cyclic AMP => AMP. 3',5'-Cyclic AMP + H2O <=> AMP (R00191, EC 3.1.4.53). Catalysed by 3',5'-cyclic-AMP phosphodiesterase: cpdA (V6C41_10020), V6C41_11640.
  GMP => IMP. IMP + Ammonia + NADP+ <=> GMP + NADPH + H+ (R01134, EC 1.7.1.7). Catalysed by GMP reductase: V6C41_04565.
  Guanine => GMP. GMP + Diphosphate <=> Guanine + 5-Phospho-alpha-D-ribose 1-diphosphate (R01229, EC 2.4.2.22, 2.4.2.8). Catalysed by hypoxanthine phosphoribosyltransferase: hpt; xanthine phosphoribosyltransferase: gpt.
  dGTP => dGMP. dGTP + H2O <=> dGMP + Diphosphate (R01855, EC 3.6.1.-). Catalysed by XTP/dITP diphosphohydrolase: V6C41_03755.
  dGMP <=> Deoxyguanosine. dGMP + H2O <=> Deoxyguanosine + Orthophosphate (R01968, EC 3.1.3.5, 3.1.3.89). Catalysed by 5'-nucleotidase: V6C41_04140; 5'-deoxynucleotidase: yfbR; 5'-nucleotidase / UDP-sugar diphosphatase: ushA.
  dGMP <=> dGDP. ATP + dGMP <=> ADP + dGDP (R02090, EC 2.7.4.8). Catalysed by guanylate kinase: gmk.
  N6-Succino-2-amino-2'-deoxyadenylate => dZMP. N6-Succino-2-amino-2'-deoxyadenylate <=> dZMP + Fumarate (R12851, EC 4.3.2.2). Catalysed by adenylosuccinate lyase: purB.
  dZMP => dZDP. dZMP + ATP <=> dZDP + ADP (R12852, EC 2.7.4.8). Catalysed by guanylate kinase: gmk.
  dZDP => dZTP. dZDP + ATP <=> dZTP + ADP (R12853, EC 2.7.4.6). Catalysed by nucleoside-diphosphate kinase: ndk.
  Deoxyguanosine <=> Guanine. Deoxyguanosine + Orthophosphate <=> Guanine + 2-Deoxy-D-ribose 1-phosphate (R01969, EC 2.4.2.1). Catalysed by purine-nucleoside phosphorylase: deoD.
  dGTP => Deoxyguanosine. dGTP + H2O <=> Deoxyguanosine + Triphosphate (R01856, EC 3.1.5.1). Catalysed by dGTPase: dgt (V6C41_02295).
  GTP => GMP. GTP + H2O <=> GMP + Diphosphate (R00426, EC 3.6.1.9). Catalysed by nucleoside triphosphate diphosphatase: mazG.
  GTP => Guanosine 3'-diphosphate 5'-triphosphate. ATP + GTP <=> AMP + Guanosine 3'-diphosphate 5'-triphosphate (R00429, EC 2.7.6.5). Catalysed by GTP pyrophosphokinase: relA (V6C41_03420); GTP diphosphokinase / guanosine-3',5'-bis(diphosphate) 3'-diphosphatase: spoT (V6C41_07810).
  Guanosine 3'-diphosphate 5'-triphosphate <=> Guanosine 3',5'-bis(diphosphate). Guanosine 3'-diphosphate 5'-triphosphate + H2O <=> Guanosine 3',5'-bis(diphosphate) + Orthophosphate (R03409, EC 3.6.1.11, 3.6.1.40). Catalysed by exopolyphosphatase / guanosine-5'-triphosphate,3'-diphosphate pyrophosphatase: ppx (V6C41_01485), ppx (V6C41_06680).
  Guanosine 3',5'-bis(diphosphate) <=> GDP. Guanosine 3',5'-bis(diphosphate) + H2O <=> GDP + Diphosphate (R00336, EC 3.1.7.2). Catalysed by GTP diphosphokinase / guanosine-3',5'-bis(diphosphate) 3'-diphosphatase: spoT.
  GTP => 3',5'-Cyclic GMP. GTP <=> 3',5'-Cyclic GMP + Diphosphate (R00434, EC 4.6.1.1). Catalysed by adenylate cyclase, class 1: V6C41_06520; adenylate cyclase, class 2: cyaB.
  ITP => IDP. ITP + H2O <=> IDP + Orthophosphate (R00719, EC 3.6.1.73). Catalysed by inosine/xanthosine triphosphatase: yjjX (V6C41_05025).
  IDP <=> ITP. ATP + IDP <=> ADP + ITP (R00722, EC 2.7.4.6). Catalysed by nucleoside-diphosphate kinase: ndk.
  ITP => IMP. ITP + H2O <=> IMP + Diphosphate (R00720, EC 3.6.1.66). Catalysed by XTP/dITP diphosphohydrolase: V6C41_03755; nucleoside triphosphate diphosphatase: mazG.
  ADP-ribose => D-Ribose 5-phosphate. ADP-ribose + H2O <=> AMP + D-Ribose 5-phosphate (R01054, EC 3.6.1.13, 3.6.1.-). Catalysed by ADP-ribose diphosphatase: nudF (V6C41_10010); ADP compounds hydrolase: nudE (V6C41_06200).
  alpha-D-Ribose 1-phosphate <=> D-Ribose 5-phosphate (R01057, EC 5.4.2.2, 5.4.2.7). Catalysed by phosphoglucomutase: pgm (V6C41_14115); phosphopentomutase: deoB (V6C41_11380).
  XTP => Xanthosine 5'-phosphate. XTP + H2O <=> Xanthosine 5'-phosphate + Diphosphate (R02720, EC 3.6.1.66). Catalysed by XTP/dITP diphosphohydrolase: V6C41_03755.
  dIDP <=> dITP. ATP + dIDP <=> ADP + dITP (R03530, EC 2.7.4.6). Catalysed by nucleoside-diphosphate kinase: ndk.
  dITP => 2'-Deoxyinosine 5'-phosphate. dITP + H2O <=> 2'-Deoxyinosine 5'-phosphate + Diphosphate (R03531, EC 3.6.1.66). Catalysed by XTP/dITP diphosphohydrolase: V6C41_03755.
  2',3'-Cyclic AMP => 3'-AMP. 2',3'-Cyclic AMP + H2O <=> 3'-AMP (R03537, EC 3.1.4.16). Catalysed by 2',3'-cyclic-nucleotide 2'-phosphodiesterase / 3'-nucleotidase: V6C41_03600.
  3'-AMP => Adenosine. 3'-AMP + H2O <=> Adenosine + Orthophosphate (R01562, EC 3.1.3.6). Catalysed by 2',3'-cyclic-nucleotide 2'-phosphodiesterase / 3'-nucleotidase: V6C41_03600.
  2',3'-Cyclic GMP => Guanosine 3'-phosphate. 2',3'-Cyclic GMP + H2O <=> Guanosine 3'-phosphate (R05135, EC 3.1.4.16). Catalysed by 2',3'-cyclic-nucleotide 2'-phosphodiesterase / 3'-nucleotidase: V6C41_03600.
  Guanosine 3'-phosphate => Guanosine. Guanosine 3'-phosphate + H2O <=> Guanosine + Orthophosphate (R02148, EC 3.1.3.6). Catalysed by 2',3'-cyclic-nucleotide 2'-phosphodiesterase / 3'-nucleotidase: V6C41_03600.
  Sulfate => Adenylyl sulfate. ATP + Sulfate <=> Diphosphate + Adenylyl sulfate (R00529, EC 2.7.7.4). Catalysed by sulfate adenylyltransferase subunit 1: cysN (V6C41_03330); sulfate adenylyltransferase subunit 2: cysD (V6C41_03335).
  Adenylyl sulfate => 3'-Phosphoadenylyl sulfate. ATP + Adenylyl sulfate <=> ADP + 3'-Phosphoadenylyl sulfate (R00509, EC 2.7.1.25). Catalysed by adenylylsulfate kinase: cysC (V6C41_03325).

Modules complete in this genome
  De novo purine biosynthesis, PRPP + glutamine => IMP (M00048)
  Adenine ribonucleotide biosynthesis, IMP => ADP,ATP (M00049)
  Guanine ribonucleotide biosynthesis, IMP => GDP,GTP (M00050)
  Deoxyribonucleotide biosynthesis, ADP/GDP/CDP/UDP => dATP/dGTP/dCTP/dUTP (M00053)
  PRPP biosynthesis, ribose-5P => PRPP (M00005)
